Organism: Rattus norvegicus (translated from human by orthology)
Evidence: text mining, prediction, high-throughput screens or automatic expansion of pathway diagrams; not curated as such by hand

Text-mined or predicted regulation:
A6JJR8 acts on [this gene product] [NetworKIN; PMID 17570479]
Gsk3b acts on [this gene product] [NetworKIN; PMID 17570479]
Transcription factors without a cited paper, each regulates transcription of [this gene product]: A0A8I5ZMQ8 [ARACNe-GTEx, PAZAR, DoRothEA confidence D]; A0A8I5ZY95 [RegNetwork, TRED, DoRothEA confidence D]; A0A8I6APA0 [ARACNe-GTEx, ReMap, DoRothEA confidence C]; A6IXY6, A6JIQ4, Klf5, Sox6, Sox9, Tcf7l2, [this gene product], Usf2, Zc3h8 [ReMap, DoRothEA confidence D]; Cebpb, Ep300 [ENCODE-distal]; E2f4, Egr1, Fos, Gata2, Gata3, Mitf, Tfap2c [PAZAR, DoRothEA confidence D]; Ets1 [HOCOMOCO, PAZAR, DoRothEA confidence C]; Foxa1 [ENCODE-distal, PAZAR, DoRothEA confidence D]; Hnf4a [PAZAR, ReMap, DoRothEA confidence B]

Target: Terf2
Identifier: D3ZJF7